Carbohydrates and related molecules in Thalassospira lucentensis MCCC 1A00383 DSM 14000
Subsystem of EMBL GEMs Thalassospira lucentensis MCCC 1A00383 DSM 14000, a genome-scale metabolic model of Thalassospira lucentensis MCCC 1A00383 DSM 14000. It holds 8 reactions and 5 genes.
The model file names no subsystems; reactions are grouped by the subsystem or pathway that their identifiers have in BiGG, VMH, KEGG or MetaCyc, so a group may be only a fragment of its pathway.

- H2O + Nicotinamide adenine dinucleotide + Propanal => 2 H+ + Nicotinamide adenine dinucleotide - reduced + Propionate (n-C3:0) in the cytosol. Aldehyde dehydrogenase  propanal  NAD, encoded by WP_022731021.1.
- H2O + Nicotinamide adenine dinucleotide + Aminoacetaldehyde => Glycine + H+ + Nicotinamide adenine dinucleotide - reduced in the cytosol. Aldehyde dehydrogenase  aminoacetaldehyde  NAD, encoded by WP_022731021.1.
- H2O + Formamide => Formate + Ammonium in the cytosol. FORAMD (EC 3.5.1.49), encoded by WP_022731283.1.
- D Galactarate => H2O + 5 Dehydro 4 deoxy D glucarate in the cytosol. Galactarate dehydratase (EC 4.2.1.42), encoded by WP_022733899.1.
- 5 Dehydro 4 deoxy D glucarate => Pyruvate + 2 Hydroxy 3 oxopropanoate in the cytosol. 5 dehydro 4 deoxyglucarate aldolase (EC 4.1.2.20), no gene assigned.
- (R)-Glycerate + Nicotinamide adenine dinucleotide <=> H+ + Nicotinamide adenine dinucleotide - reduced + 2 Hydroxy 3 oxopropanoate in the cytosol. 2 hydroxy 3 oxopropionate reductase  NAD (EC 1.1.1, 1.1.1.60), encoded by WP_022730282.1.
- ATP + 2-Inosose => ADP + Dihydroxyacetone phosphate + 2 H+ + Malonate semialdehyde in the cytosol. Inositol catabolic reactions  lumped, no gene assigned.
- 3 H2O + Alpha L Arabinan => 3 L-Arabinose in the extracellular space. Alpha N arabinofuranosidase, encoded by WP_022733193.1.

Genes: WP_022731021.1, WP_022731283.1, WP_022733899.1, WP_022730282.1, WP_022733193.1